Organism: Ricinus communis
Source: CastorbeanCyc enzyme list, placed on PMN pathways by enzyme name (computationally predicted pathway/genome database)

Reactions in order:
1. L-quinate + (E)-4-coumaroyl-CoA => trans-5-O-(4-coumaroyl)-D-quinate + coenzyme A (EC 2.3.1.133)
   enzyme: hydroxycinnamoyl-CoA quinate hydroxycinnamoyltransferase, encoded by 29687.T000011, 29687.T000037, 29687.T000039
2. H+ + trans-5-O-(4-coumaroyl)-D-quinate + dioxygen + NADPH => chlorogenate + H2O + NADP+ (EC 1.14.13.36)
   enzyme: trans-5-O-(4-coumaroyl)-D-quinate,NADPH:oxygen oxidoreductase (3-hydroxylating), encoded by 28256.T000002, 29940.T000005, 28644.T000040, 30147.T000388
3. shikimate + (E)-4-coumaroyl-CoA => 4-coumaroylshikimate + coenzyme A (EC 2.3.1.133)
   enzyme: shikimate O-hydroxycinnamoyltransferase, encoded by 29969.T000013, 30131.T000029, 29644.T000003, 30169.T000009, 30170.T000260, 29785.T000030
4. 4-coumaroylshikimate + NADPH + dioxygen + H+ => 5-O-caffeoylshikimate + NADP+ + H2O (EC 1.14.13.36)
   enzyme: p-coumaroyl ester 3'-hydroxylase, encoded by 28256.T000002, 28644.T000040, 30147.T000388

Genes (13): 29687.T000011, 29687.T000037, 29687.T000039, 28256.T000002, 29940.T000005, 28644.T000040, 30147.T000388, 29969.T000013, 30131.T000029, 29644.T000003, 30169.T000009, 30170.T000260, 29785.T000030

The pathway described above is: chlorogenic acid biosynthesis II

Identifier: PWY-6040
Pathway class: Cinnamate Biosynthesis
Evidence in the reference record: computational

Summary (from the reference record of this pathway):
Chlorogenic acid 5-O-caffeoyl-D-quinic acid of the most widespread hydroxycinnamic acid derivatives in the plant kingdom. Their physiological roles include defense, disease resistance and role in growth regulation [PMID 2821918]. The reaction is strictly dependent on molecular oxygen and on NADPH as reducing cofactor. only one enzyme species which is responsible for the hydroxylation of the 5-O-(4-coumaric) esters of both D-quinate and shikimate. The activity of this enzyme is greatly increased by in vivo irradiation of the cells with blue/uv light. Biosynthesis of the predominant caffeic acid conjugates in carrot Daucus carota cells occurs via the corresponding 4-coumaric acid esters. Thus, in this system, 5-O-(4-coumaroyl)-D-quinate can be seen as the final intermediate in the chlorogenic acid pathway.
